Terpenoid biosynthesis in Bipolaris maydis C5

Class: Secondary metabolite biosynthesis. Proteins placed by automatic annotation (unreviewed entries).

Member: 4-hydroxybenzoate polyprenyltransferase (EC 2.5.1.39). Genes: COCHEDRAFT_1018392 (M2V9R1)
  an all-trans-polyprenyl diphosphate + 4-hydroxybenzoate = a 4-hydroxy-3-(all-trans-polyprenyl)benzoate + diphosphate [RHEA:44504]
